Integrated stress response (ISR) signaling pathway - Mucilaginibacter rubeus
KEGG pathway mrub04156
Organism: Mucilaginibacter rubeus (Prokaryotes > Bacteria > Bacteroidota > Mucilaginibacter)
Genes are placed on KEGG's reference pathway by orthology. The organism may not use every step.
Class: Cellular Processes > Cell growth and death

## Genes
- dnaK (DEO27_029990): molecular chaperone DnaK [K04043]
- groL (DEO27_022360): chaperonin GroEL [K04077; EC 5.6.1.7]
- htpG (DEO27_007120): molecular chaperone HtpG [K04079]
